Sulfur metabolism - Arachidicoccus ginsenosidivorans
KEGG pathway agi00920
Organism: Arachidicoccus ginsenosidivorans (Prokaryotes > Bacteria > Bacteroidota > Arachidicoccus)
The steps and any description are KEGG's general ones. This genome's genes are matched to them by orthology.
Class: Metabolism > Energy metabolism

Assimilatory sulfate reduction, sulfate => H2S (module M00176, complete in this genome):
Step 1: Sulfate <=> Adenylyl sulfate. ATP + Sulfate <=> Diphosphate + Adenylyl sulfate (R00529, EC 2.7.7.4). Catalysed by sulfate adenylyltransferase subunit 1: FSB73_21870, FSB73_12490; sulfate adenylyltransferase subunit 2: FSB73_21875, cysD (FSB73_12485).
Step 2: Adenylyl sulfate => 3'-Phosphoadenylyl sulfate. ATP + Adenylyl sulfate <=> ADP + 3'-Phosphoadenylyl sulfate (R00509, EC 2.7.1.25). Catalysed by adenylylsulfate kinase: cysC (FSB73_21880), cysC (FSB73_04210).
Step 3: 3'-Phosphoadenylyl sulfate => Sulfite. Thioredoxin + 3'-Phosphoadenylyl sulfate <=> Thioredoxin disulfide + Sulfite + Adenosine 3',5'-bisphosphate (R02021, EC 1.8.4.8). Catalysed by phosphoadenosine phosphosulfate reductase: FSB73_12480.
Step 4: Sulfite <=> Hydrogen sulfide. Hydrogen sulfide + 3 NADP+ + 3 H2O <=> Sulfite + 3 NADPH + 3 H+ (R00858, EC 1.8.1.2). Catalysed by sulfite reductase (NADPH) flavoprotein alpha-component: FSB73_12500; sulfite reductase (NADPH) hemoprotein beta-component: FSB73_12505.

Further reactions:
- L-Serine => O-Acetyl-L-serine. L-Serine + Acetyl-CoA <=> O-Acetyl-L-serine + CoA (R00586, EC 2.3.1.30). Catalysed by serine O-acetyltransferase: FSB73_22100.
- Thiosulfate => Tetrathionate. 2 Thiosulfate + Decylubiquinone <=> Tetrathionate + Decylubiquinol (R07177, EC 1.8.5.2). Catalysed by thiosulfate dehydrogenase (quinone) large subunit: FSB73_06730.
- 3'-Phosphoadenylyl sulfate => Adenylyl sulfate. 3'-Phosphoadenylyl sulfate + H2O <=> Adenylyl sulfate + Orthophosphate (R00508, EC 3.1.3.7). Catalysed by bifunctional oligoribonuclease and PAP phosphatase NrnA: FSB73_18730.
- O-Succinyl-L-homoserine + Hydrogen sulfide => Succinate + L-Homocysteine. O-Succinyl-L-homoserine + Hydrogen sulfide <=> L-Homocysteine + Succinate (R01288, EC 2.5.1.-). Catalysed by O-succinylhomoserine sulfhydrylase: FSB73_17380.
- L-Homoserine => O-Succinyl-L-homoserine. Succinyl-CoA + L-Homoserine <=> CoA + O-Succinyl-L-homoserine (R01777, EC 2.3.1.46). Catalysed by homoserine O-acetyltransferase/O-succinyltransferase: metX (FSB73_05970).

Modules complete in this genome:
- Assimilatory sulfate reduction, sulfate => H2S (M00176)
